Organism: Massariosphaeria phaeospora. Proteins placed by automatic annotation (unreviewed entries).

Sub-pathway: L-threonine from L-aspartate
Step 2 of 5: aspartate-semialdehyde dehydrogenase (EC 1.2.1.11). Genes: BDV95DRAFT_647631 (A0A7C8I205)
  L-aspartate 4-semialdehyde + phosphate + NADP(+) = 4-phospho-L-aspartate + NADPH + H(+) [RHEA:24284]
Step 3 of 5: homoserine dehydrogenase (EC 1.1.1.3). Genes: BDV95DRAFT_667888 (A0A7C8M912)
  L-homoserine + NADP(+) = L-aspartate 4-semialdehyde + NADPH + H(+) [RHEA:15761]
Step 4 of 5: homoserine kinase (EC 2.7.1.39). Genes: BDV95DRAFT_626220 (A0A7C8MFQ5)
  L-homoserine + ATP = O-phospho-L-homoserine + ADP + H(+) [RHEA:13985]
Step 5 of 5: threonine synthase (EC 4.2.3.1). Genes: BDV95DRAFT_497089 (A0A7C8M6E5)
  O-phospho-L-homoserine + H2O = L-threonine + phosphate [RHEA:10840]

Pathway: L-threonine biosynthesis (amino-acid biosynthesis) in Massariosphaeria phaeospora.
